Pathway: Glycerophospholipid metabolism - Brucella pseudogrignonensis
KEGG pathway ops00564
Organism: Brucella pseudogrignonensis (Prokaryotes > Bacteria > Alphaproteobacteria > Brucella)
Genes are placed on KEGG's reference pathway by orthology. The organism may not use every step.
Class: Metabolism > Lipid metabolism

[Phosphatidylcholine (PC) biosynthesis, PE => PC (module M00091, complete in this genome)]
1. Phosphatidylethanolamine => Phosphatidyl-N-methylethanolamine. S-Adenosyl-L-methionine + Phosphatidylethanolamine <=> S-Adenosyl-L-homocysteine + Phosphatidyl-N-methylethanolamine (R02056, EC 2.1.1.17). Catalysed by phosphatidylethanolamine/phosphatidyl-N-methylethanolamine N-methyltransferase: A8A54_17895.
2. Phosphatidyl-N-methylethanolamine => Phosphatidyl-N-dimethylethanolamine. S-Adenosyl-L-methionine + Phosphatidyl-N-methylethanolamine <=> S-Adenosyl-L-homocysteine + Phosphatidyl-N-dimethylethanolamine (R03424, EC 2.1.1.71). Catalysed by phosphatidylethanolamine/phosphatidyl-N-methylethanolamine N-methyltransferase: A8A54_17895.
3. Phosphatidyl-N-dimethylethanolamine => Phosphatidylcholine. S-Adenosyl-L-methionine + Phosphatidyl-N-dimethylethanolamine <=> S-Adenosyl-L-homocysteine + Phosphatidylcholine (R01320, EC 2.1.1.71). Catalysed by phosphatidylethanolamine/phosphatidyl-N-methylethanolamine N-methyltransferase: A8A54_17895.

[Phosphatidylethanolamine (PE) biosynthesis, PA => PS => PE (module M00093, complete in this genome)]
1. Phosphatidate => CDP-diacylglycerol. CTP + Phosphatidate <=> Diphosphate + CDP-diacylglycerol (R01799, EC 2.7.7.41). Catalysed by phosphatidate cytidylyltransferase: A8A54_05390.
2. CDP-diacylglycerol => Phosphatidylserine. CDP-diacylglycerol + L-Serine <=> CMP + Phosphatidylserine (R01800, EC 2.7.8.8). Catalysed by CDP-diacylglycerol---serine O-phosphatidyltransferase: A8A54_02025.
3. Phosphatidylserine => Phosphatidylethanolamine. Phosphatidylserine <=> Phosphatidylethanolamine + CO2 (R02055, EC 4.1.1.65). Catalysed by phosphatidylserine decarboxylase: A8A54_02020.

[Further reactions]
1,2-Diacyl-sn-glycerol => Phosphatidate. ATP + 1,2-Diacyl-sn-glycerol <=> ADP + Phosphatidate (R02240, EC 2.7.1.107). Catalysed by diacylglycerol kinase (ATP): A8A54_04675.
1,2-Diacyl-sn-glycerol => Diacylglycerylhomoserine. 1,2-Diacyl-sn-glycerol + S-Adenosyl-L-methionine <=> Diacylglycerylhomoserine + 5'-Methylthioadenosine (R09072). Catalysed by S-adenosylmethionine-diacylglycerol 3-amino-3-carboxypropyl transferase: A8A54_06770.
Diacylglycerylhomoserine => Diacylglyceryl-N,N,N-trimethylhomoserine. Diacylglycerylhomoserine + 3 S-Adenosyl-L-methionine <=> Diacylglyceryl-N,N,N-trimethylhomoserine + 3 S-Adenosyl-L-homocysteine (R09073). Catalysed by S-adenosylmethionine-diacylgycerolhomoserine-N-methlytransferase: A8A54_06775.
sn-Glycero-3-phosphocholine => sn-Glycerol 3-phosphate + Choline. sn-Glycero-3-phosphocholine + H2O <=> Choline + sn-Glycerol 3-phosphate (R01030, EC 3.1.4.46). Catalysed by glycerophosphoryl diester phosphodiesterase: A8A54_17680.
sn-Glycerol 3-phosphate <=> Glycerone phosphate. sn-Glycerol 3-phosphate + NAD+ <=> Glycerone phosphate + NADH + H+ (R00842, EC 1.1.1.94). Catalysed by glycerol-3-phosphate dehydrogenase (NAD(P)+): A8A54_16920.
1-Acyl-sn-glycerol 3-phosphate => Phosphatidate. Phosphatidate + CoA <=> 1-Acyl-sn-glycerol 3-phosphate + Acyl-CoA (R02241, EC 2.3.1.51). Catalysed by 1-acyl-sn-glycerol-3-phosphate acyltransferase: A8A54_16855.
sn-Glycerol 3-phosphate <=> Glycerone phosphate. sn-Glycerol 3-phosphate + NADP+ <=> Glycerone phosphate + NADPH + H+ (R00844, EC 1.1.1.94). Catalysed by glycerol-3-phosphate dehydrogenase (NAD(P)+): A8A54_16920.
sn-Glycerol 3-phosphate <=> Glycerone phosphate. sn-Glycerol 3-phosphate + FAD <=> Glycerone phosphate + FADH2 (R00848, EC 1.1.5.3). Catalysed by glycerol-3-phosphate dehydrogenase: A8A54_00745, A8A54_12310.
sn-Glycerol 3-phosphate => 1-Acyl-sn-glycerol 3-phosphate. Acyl phosphate + sn-Glycerol 3-phosphate <=> 1-Acyl-sn-glycerol 3-phosphate + Orthophosphate (R12241, EC 2.3.1.275). Catalysed by acyl phosphate:glycerol-3-phosphate acyltransferase: A8A54_13075.
sn-Glycero-3-phosphoethanolamine => Ethanolamine + sn-Glycerol 3-phosphate. sn-Glycero-3-phosphoethanolamine + H2O <=> Ethanolamine + sn-Glycerol 3-phosphate (R01470, EC 3.1.4.46). Catalysed by glycerophosphoryl diester phosphodiesterase: A8A54_17680.
CDP-diacylglycerol => Phosphatidylglycerophosphate. CDP-diacylglycerol + sn-Glycerol 3-phosphate <=> CMP + Phosphatidylglycerophosphate (R01801, EC 2.7.8.5). Catalysed by CDP-diacylglycerol---glycerol-3-phosphate 3-phosphatidyltransferase: A8A54_03060.
Phosphatidylglycerol => Cardiolipin. 2 Phosphatidylglycerol <=> Cardiolipin + Glycerol (R07390, EC 2.7.8.-). Catalysed by cardiolipin synthase A/B: A8A54_08290.
CDP-diacylglycerol => Phosphatidylcholine. CDP-diacylglycerol + Choline <=> CMP + Phosphatidylcholine (R05794, EC 2.7.8.24). Catalysed by phosphatidylcholine synthase: A8A54_13250.

[Other genes on the map]
A8A54_11350: lysophospholipase [K01048; EC 3.1.1.5]

[Compounds on the reference map, across all species]
Acyl-CoA; L-Serine; Acetaldehyde; sn-Glycerol 3-phosphate; Glycerone phosphate; Choline; Phosphatidylcholine; Ethanolamine; CDP-diacylglycerol; CDP-choline; Phosphatidylglycerol; Ethanolamine phosphate; Phosphatidylethanolamine; Phosphatidate; CDP-glycerol; CDP-ethanolamine; Choline phosphate; sn-Glycerol 1-phosphate; 1,2-Diacyl-sn-glycerol; sn-Glycero-3-phosphocholine; 1-Acyl-sn-glycerol 3-phosphate; 1-Phosphatidyl-D-myo-inositol; N-Methylethanolamine phosphate; sn-Glycero-3-phosphoethanolamine; Phosphatidyl-N-methylethanolamine; Acetylcholine; Phosphatidylserine; Acylglycerone phosphate; 1-Acylglycerophosphoinositol; L-Serine-phosphoethanolamine; Phosphatidylglycerophosphate; 2-Acyl-sn-glycerol 3-phosphate; 1-Acyl-sn-glycero-3-phosphocholine; 2-Acyl-sn-glycero-3-phosphocholine; Phosphatidyl-N-dimethylethanolamine; 1-Acyl-sn-glycero-3-phosphoethanolamine; 3-(O-Geranylgeranyl)-sn-glycerol 1-phosphate; 2,3-Bis-(O-geranylgeranyl)-sn-glycerol 1-phosphate; 2-Acyl-sn-glycero-3-phosphoethanolamine; 2-Acyl-sn-glycero-3-phosphoserine; Aminoacyl-phosphatidylglycerol; Cardiolipin; Triethanolamine; Diethanolamine; Phosphodimethylethanolamine; CDP-2,3-bis-(O-geranylgeranyl)-sn-glycerol; 1-Acyl-sn-glycero-3-phosphoserine; 1-Acyl-sn-glycero-3-phosphoglycerol; Monolysocardiolipin; Diacylglycerylhomoserine; Diacylglyceryl-N,N,N-trimethylhomoserine; 2,3-Bis-(O-geranylgeranyl)-sn-glycero-1-phospho-L-serine; 2,3-Bis-(O-phytanyl)-sn-glycerol 1-phosphate; Heptaprenylglyceryl phosphate; Heptaprenylglycerol; Diacetylheptaprenylglycerol

[Modules complete in this genome]
Phosphatidylcholine (PC) biosynthesis, PE => PC (M00091)
Phosphatidylethanolamine (PE) biosynthesis, PA => PS => PE (M00093)

[Related pathways]
Glycolysis / Gluconeogenesis; Glycine, serine and threonine metabolism; Glycerolipid metabolism; Inositol phosphate metabolism; Pyruvate metabolism
